One subsystem of EMBL GEMs Gryllotalpicola ginsengisoli DSM 22003, a genome-scale metabolic model of Gryllotalpicola ginsengisoli DSM 22003: 8 reactions and 10 genes.
The model file names no subsystems; reactions are grouped by the subsystem or pathway that their identifiers have in BiGG, VMH, KEGG or MetaCyc, so a group may be only a fragment of its pathway.

- 4-Hydroxybenzoate + H+ + NADPH + O2 -> H2O + NADP+ + 3,4-Dihydroxybenzoate in the cytosol. 4 hydroxybenzoate NADPHoxygen oxidoreductase  3 hydroxylating (EC 1.14.13.33), encoded by WP_022883032.1.
- O2 + 3,4-Dihydroxybenzoate -> 2 H+ + Cis,cis-Butadiene-1,2,4-tricarboxylate in the cytosol. Protocatechuate 3 4 dioxygenase (EC 1.13.11.3), encoded by WP_022882318.1 and WP_022882319.1.
- H+ + Cis,cis-Butadiene-1,2,4-tricarboxylate -> 4-Carboxymuconolactone in the cytosol. MUCCY kt (EC 5.5.1.2), encoded by WP_022882320.1.
- H+ + 4-Carboxymuconolactone -> CO2 + 5-Oxo-4,5-dihydrofuran-2-acetate in the cytosol. 4CMLCL kt (EC 4.1.1.44), encoded by WP_081416236.1.
- H2O + 5-Oxo-4,5-dihydrofuran-2-acetate -> H+ + 3-Oxoadipate in the cytosol. 3-oxoadipate enol-lactone hydrolase (EC 3.1.1.24), encoded by WP_022881139.1 or WP_027479278.1.
- Succinyl-CoA + 3-Oxoadipate -> 3-Oxoadipyl-CoA + Succinate in the cytosol. 3-oxoadipate CoA-transferase (EC 2.8.3.6), encoded by WP_022882321.1 and WP_022882322.1.
- H+ + NADH + O2 + Benzoate -> NAD+ + Cis-1,2-Dihydroxycyclohexa-3,5-diene-1-carboxylate in the cytosol. Benzoate 1,2-dioxygenase (EC 1.14.12.10), no gene assigned.
- NAD+ + Cis-1,2-Dihydroxycyclohexa-3,5-diene-1-carboxylate -> CO2 + NADH + Catechol in the cytosol. 1,2-dihydrodihydroxybenzoate dehydrogenase (EC 1.3.1.25), encoded by WP_022881676.1.

Genes: WP_022882321.1, WP_022882322.1, WP_081416236.1, WP_022883032.1, WP_022881676.1, WP_022882320.1, WP_022881139.1, WP_027479278.1, WP_022882318.1, WP_022882319.1

Subsystem: Aromatic Compounds Degradation, B Ketoadipate pathway